MapMan bin: Phytohormone action > gibberellin > perception and signal transduction > receptor protein (GID1)
Species: Beta vulgaris subsp. vulgaris
Database: MapMan bin assignment (MapMan store resource 534)
Identifier: 11.6.2.1
Parent bin: Phytohormone action > gibberellin > perception and signal transduction

Genes assigned to this bin (2):
- bv4_083210_ngft
- bv7_165780_dcxg
